Coenzyme A biosynthesis in Tamilnaduibacter salinus

Class: Cofactor biosynthesis. Proteins placed by automatic annotation (unreviewed entries).

Sub-pathway: CoA from (R)-pantothenate
Step 1 of 5: pantothenate kinase (EC 2.7.1.33). Genes: coaX (CF392_15040, A0A2A2HZD7)
  (R)-pantothenate + ATP = (R)-4'-phosphopantothenate + ADP + H(+) [RHEA:16373]
Step 3 of 5: phosphopantothenoylcysteine decarboxylase (EC 4.1.1.36); phosphopantothenate--cysteine ligase (CTP) (EC 6.3.2.5). Genes: coaBC (CF392_09785, A0A2A2I1P3)
  N-[(R)-4-phosphopantothenoyl]-L-cysteine + H(+) = (R)-4'-phosphopantetheine + CO2 [RHEA:16793]
  (R)-4'-phosphopantothenate + L-cysteine + CTP = N-[(R)-4-phosphopantothenoyl]-L-cysteine + CMP + diphosphate + H(+) [RHEA:19397]
Step 4 of 5: pantetheine-phosphate adenylyltransferase (EC 2.7.7.3). Genes: coaD (CF392_09850, A0A2A2I238)
  (R)-4'-phosphopantetheine + ATP + H(+) = 3'-dephospho-CoA + diphosphate [RHEA:19801]
Step 5 of 5: dephospho-CoA kinase (EC 2.7.1.24). Genes: coaE (CF392_07640, A0A2A2I4N6)
  3'-dephospho-CoA + ATP = ADP + CoA + H(+) [RHEA:18245]
